Transport reactions in the metabolic network rhea_BRADU of Bradyrhizobium diazoefficiens (strain JCM 10833 / BCRC 13528 / IAM 13628 / NBRC 14792 / USDA 110)

- H(+) (translocated) [generic compartment 1] + K(+) [generic compartment 1] <=> H(+) (translocated) [generic compartment 2] + K(+) [generic compartment 2]. Genes: blr3802 or AAV28_RS15490 or AAV28_RS20200
- fluoride [generic compartment 1] <=> fluoride [generic compartment 2]. Genes: AAV28_RS09695 or crcB
- quinol--cytochrome-c reductase: 2 Fe(II)-[cytochrome c] [generic compartment 1] + a quinone [generic compartment 2] <=> 2 Fe(III)-[cytochrome c] [generic compartment 1] + a quinol [generic compartment 2]. Genes: petA. EC 7.1.1.8
- H2O [generic compartment 1] <=> H2O [generic compartment 2]. Genes: aqpZ
